MapMan bin: Nucleotide metabolism > purines > ribonucleotide (RN) anabolism > bifunctional aminoimidazole-carboximide RN transformylase and IMP cyclohydrolase (PUR9/10)
Species: Spirodela polyrhiza
Database: MapMan bin assignment (MapMan store resource 545)
Identifier: 6.1.1.9
Parent bin: Nucleotide metabolism > purines > ribonucleotide (RN) anabolism

Genes assigned to this bin (1):
- spipo9g0025000
